TRNA-queuosine biosynthesis in Shewanella canadensis

Class: tRNA modification. Proteins placed by automatic annotation (unreviewed entries).

Member: preQ1 synthase (EC 1.7.1.13). Genes: queF (EKG38_09990, A0A3S0KV62)
  7-aminomethyl-7-carbaguanine + 2 NADP(+) = 7-cyano-7-carbaguanine + 2 NADPH + 3 H(+) [RHEA:13409]
Member: tRNA-guanosine(34) preQ1 transglycosylase (EC 2.4.2.29). Genes: tgt (EKG38_06215, A0A431WUP3)
  7-aminomethyl-7-carbaguanine + guanosine(34) in tRNA = 7-aminomethyl-7-carbaguanosine(34) in tRNA + guanine [RHEA:24104]
Member: S-adenosylmethionine:tRNA ribosyltransferase-isomerase (EC 2.4.99.17). Genes: queA (EKG38_06210, A0A431WVA6)
  7-aminomethyl-7-carbaguanosine(34) in tRNA + S-adenosyl-L-methionine = epoxyqueuosine(34) in tRNA + adenine + L-methionine + 2 H(+) [RHEA:32155]
Member: epoxyqueuosine reductase (EC 1.17.99.6). Genes: queG (EKG38_03720, A0A3S0LNU8)
  epoxyqueuosine(34) in tRNA + AH2 = queuosine(34) in tRNA + A + H2O [RHEA:32159]
